# Carbohydrate metabolism > oligosaccharide metabolism > raffinose synthase

Organism: Coffea canephora
Source: MapMan bin assignment (PLAZA 5.0)

Genes assigned to this bin (2):
- Cc00_g10830
- Cc07_g01840

Identifier: 3.4.2
Parent bin: Carbohydrate metabolism > oligosaccharide metabolism
